# Valine, leucine and isoleucine biosynthesis - Parasteatoda tepidariorum (common house spider)
KEGG pathway ptep00290
Organism: Parasteatoda tepidariorum (common house spider) (Eukaryotes > Animals > other Arthropods > Chelicerates)
Genes are placed on KEGG's reference pathway by orthology. The organism may not use every step.
Class: Metabolism > Amino acid metabolism

[Reactions]
  3-Methyl-2-oxobutanoic acid => L-Valine. L-Valine + 2-Oxoglutarate <=> 3-Methyl-2-oxobutanoic acid + L-Glutamate (R01214, EC 2.6.1.42). Catalysed by branched-chain amino acid aminotransferase: 107448791, Bcat (107450097).
  (S)-3-Methyl-2-oxopentanoic acid => L-Isoleucine. L-Isoleucine + 2-Oxoglutarate <=> (S)-3-Methyl-2-oxopentanoic acid + L-Glutamate (R02199, EC 2.6.1.42). Catalysed by branched-chain amino acid aminotransferase: 107448791, Bcat.
  L-Leucine <=> 4-Methyl-2-oxopentanoate. L-Leucine + 2-Oxoglutarate <=> 4-Methyl-2-oxopentanoate + L-Glutamate (R01090, EC 2.6.1.42). Catalysed by branched-chain amino acid aminotransferase: 107448791, Bcat.
